A KEGG organism pathway
Organism: Bifidobacterium fermentum (Prokaryotes > Bacteria > Actinomycetota > Bifidobacterium)
The steps and any description are KEGG's general ones. This genome's genes are matched to them by orthology.

[Reactions]
  Acetyl-CoA => Acetoacetyl-CoA. 2 Acetyl-CoA <=> CoA + Acetoacetyl-CoA (R00238, EC 2.3.1.9). Catalysed by acetyl-CoA C-acetyltransferase: QN062_04770.
  Propanoyl-CoA => (S)-Methylmalonyl-CoA. ATP + Propanoyl-CoA + HCO3- <=> ADP + Orthophosphate + (S)-Methylmalonyl-CoA (R01859, EC 6.4.1.3). Catalysed by propionyl-CoA carboxylase beta subunit: QN062_04225; acetyl-CoA/propionyl-CoA/long-chain acyl-CoA carboxylase, biotin carboxylase, biotin carboxyl carrier protein: QN062_04230.
  2-Phosphoglycolate => Glycolate. 2-Phosphoglycolate + H2O <=> Glycolate + Orthophosphate (R01334, EC 3.1.3.18). Catalysed by phosphoglycolate phosphatase: QN062_01645.
  Glyoxylate + L-Glutamate => 2-Oxoglutarate + Glycine. Glycine + 2-Oxoglutarate <=> Glyoxylate + L-Glutamate (R00372, EC 2.6.1.-). Catalysed by 2-aminoadipate transaminase: QN062_06445.
  Glyoxylate => Glycine. L-Alanine + Glyoxylate <=> Pyruvate + Glycine (R00369, EC 2.6.1.-). Catalysed by 2-aminoadipate transaminase: QN062_06445.
  Glycine => L-Serine. 5,10-Methylenetetrahydrofolate + Glycine + H2O <=> Tetrahydrofolate + L-Serine (R00945, EC 2.1.2.1). Catalysed by glycine hydroxymethyltransferase: glyA (QN062_00565).
  Glycine => Ammonia. Glycine + Tetrahydrofolate + NAD+ <=> 5,10-Methylenetetrahydrofolate + Ammonia + CO2 + NADH + H+ (R01221, EC 1.4.1.27). Catalysed by dihydrolipoyl dehydrogenase: lpdA (QN062_02800); glycine cleavage system H protein: gcvH (QN062_08160).
  Acetyl-CoA + Oxaloacetate <=> Citrate. Citrate + CoA <=> Acetyl-CoA + H2O + Oxaloacetate (R00351, EC 2.3.3.1). Catalysed by citrate synthase: QN062_09395.
  Citrate <=> cis-Aconitate. Citrate <=> cis-Aconitate + H2O (R01325, EC 4.2.1.3). Catalysed by aconitate hydratase A / 2-methylisocitrate dehydratase: acnA (QN062_01150).
  cis-Aconitate <=> Isocitrate. Isocitrate <=> cis-Aconitate + H2O (R01900, EC 4.2.1.3). Catalysed by aconitate hydratase A / 2-methylisocitrate dehydratase: acnA.
  L-Glutamate => L-Glutamine. ATP + L-Glutamate + Ammonia <=> ADP + Orthophosphate + L-Glutamine (R00253, EC 6.3.1.2). Catalysed by glutamine synthetase: glnA (QN062_00185), glnA (QN062_02810).
  D-Glycerate => 2-Phospho-D-glycerate. D-Glycerate + ATP <=> 2-Phospho-D-glycerate + ADP (R08572, EC 2.7.1.165). Catalysed by glycerate 2-kinase: QN062_09270.

Name of this pathway: Glyoxylate and dicarboxylate metabolism - Bifidobacterium fermentum
KEGG pathway bfk00630
Class: Metabolism > Carbohydrate metabolism
